Tetrahydrofolate biosynthesis in Leuconostoc mesenteroides subsp. mesenteroides ATCC 8293

Class: Cofactor biosynthesis. Proteins placed by automatic annotation (unreviewed entries).

Sub-pathway: 5,6,7,8-tetrahydrofolate from 7,8-dihydrofolate
Step 1 of 1: dihydrofolate reductase (EC 1.5.1.3). Genes: LEUM_0757 (Q03Y56)
  (6S)-5,6,7,8-tetrahydrofolate + NADP(+) = 7,8-dihydrofolate + NADPH + H(+) [RHEA:15009]
